# KN539014.1_FG010 targets

Organism: Oryza longistaminata
Source: PlantRegMap
Method: promoter scan with the factor's binding motif, no further support

Genes with the motif in their promoter (161):
KN540852.1_FG006 AMDW01062778.1_FG001 KN541312.1_FG004 KN539791.1_FG001 KN538849.1_FG003 KN540148.1_FG001 KN539882.1_FG005 KN538873.1_FG016 KN540013.1_FG003 KN538739.1_FG005 KN540920.1_FG004 KN538901.1_FG030 KN539113.1_FG004 KN539098.1_FG006 KN538767.1_FG027 KN538768.1_FG009 KN539005.1_FG009 KN539229.1_FG008 KN538682.1_FG018 KN538687.1_FG014 KN539920.1_FG005 KN539017.1_FG001 KN538814.1_FG038 AMDW01040061.1_FG001 KN538703.1_FG092
KN541337.1_FG001 KN538684.1_FG056 KN538814.1_FG006 KN538784.1_FG030 KN538883.1_FG010 KN540124.1_FG002 KN538711.1_FG015 KN538951.1_FG001 KN540727.1_FG004 KN539521.1_FG003 KN539555.1_FG004 KN538700.1_FG048 KN540361.1_FG001 KN539878.1_FG001 KN540222.1_FG008 KN538726.1_FG090 KN539581.1_FG003 KN538920.1_FG026 KN539232.1_FG002 KN538915.1_FG015 KN538799.1_FG005 KN539622.1_FG006 KN539291.1_FG014 KN541143.1_FG002 KN541275.1_FG002
KN540939.1_FG003 KN538834.1_FG016 KN539020.1_FG001 KN540352.1_FG004 KN541019.1_FG001 KN538694.1_FG040 KN539165.1_FG010 KN539731.1_FG006 KN539195.1_FG019 KN539575.1_FG005 KN539519.1_FG004 KN539174.1_FG003 KN540876.1_FG002 KN540293.1_FG004 KN539303.1_FG003 KN539032.1_FG005 KN543041.1_FG002 KN540864.1_FG009 KN541209.1_FG002 KN540357.1_FG006 KN539174.1_FG006 AMDW01040277.1_FG001 KN540864.1_FG003 KN538857.1_FG025 KN538988.1_FG009
KN539441.1_FG012 KN540085.1_FG003 KN538988.1_FG015 KN542676.1_FG001 KN538684.1_FG067 KN541413.1_FG003 KN540372.1_FG002 KN539070.1_FG009 KN538857.1_FG005 KN539327.1_FG010 KN541555.1_FG001 KN539673.1_FG005 KN539893.1_FG009 KN539400.1_FG015 KN541038.1_FG001 KN541908.1_FG003 KN539291.1_FG020 KN538840.1_FG027 KN538987.1_FG014 KN539232.1_FG007 KN543381.1_FG001 KN539309.1_FG007 KN539746.1_FG004 KN538839.1_FG008 KN538811.1_FG007
KN539897.1_FG005 KN541013.1_FG002 KN541852.1_FG003 KN538685.1_FG010 KN539918.1_FG001 KN539260.1_FG013 KN538730.1_FG052 KN540006.1_FG010 KN539277.1_FG015 KN540415.1_FG002 KN540144.1_FG003 KN540658.1_FG002 KN538687.1_FG096 KN541013.1_FG003 KN539939.1_FG003 KN547068.1_FG001 KN538980.1_FG007 KN547778.1_FG001 KN540702.1_FG002 KN541416.1_FG002 KN539902.1_FG005 KN538823.1_FG004 KN540260.1_FG001 KN539251.1_FG003 KN540734.1_FG001
KN540323.1_FG003 KN539403.1_FG012 KN541880.1_FG001 KN539653.1_FG007 KN539117.1_FG016 KN539359.1_FG001 KN540629.1_FG003 KN541182.1_FG003 KN539023.1_FG005 KN540122.1_FG006 KN541976.1_FG001 KN538801.1_FG023 KN539792.1_FG004 KN540939.1_FG004 KN538920.1_FG028 KN540395.1_FG005 KN538685.1_FG144 KN540446.1_FG005 KN542863.1_FG001 AMDW01060509.1_FG001 AMDW01032624.1_FG001 KN538834.1_FG018 KN538781.1_FG057 KN538923.1_FG013 KN539803.1_FG003
KN538715.1_FG005 KN539070.1_FG002 KN538686.1_FG128 KN539000.1_FG006 KN539101.1_FG007 KN538696.1_FG095 KN538715.1_FG001 KN538811.1_FG027 KN540057.1_FG007 KN541481.1_FG001 AMDW01124304.1_FG001
